NCAN
Organism: Gallus gallus

Receptors in cell-cell communication lists:
- CNTN2 (Contactin-2): listed by ConnectomeDB2025; inferred from the human pair; PMID 8663515
- L1CAM: listed by ConnectomeDB2025; inferred from the human pair; PMID 10934197
- NCAM1 (Neural cell adhesion molecule 1): listed by ConnectomeDB2025; inferred from the human pair; PMID 29670169, 7513709
- NRCAM: listed by ConnectomeDB2025; inferred from the human pair; PMID 7513709